Organism: Coffea canephora
Source: MapMan bin assignment (PLAZA 5.0)

Adenine phosphoribosyltransferase (4):
Cc10_g05670, Cc08_g00490, Cc04_g04460, Cc08_g12840

Hypoxanthine/guanine phosphoribosyltransferase (1):
Cc10_g06450

Adenosine kinase (1):
Cc06_g04020

MapMan bin: Nucleotide metabolism > purines > salvage pathway
Identifier: 6.1.3
Parent bin: Nucleotide metabolism > purines
Child terms with annotated genes: Nucleotide metabolism > purines > salvage pathway > adenine phosphoribosyltransferase (4); Nucleotide metabolism > purines > salvage pathway > hypoxanthine/guanine phosphoribosyltransferase (1); Nucleotide metabolism > purines > salvage pathway > adenosine kinase (1)
